Pathway: Nitrogen metabolism - Xanthomonas fragariae
KEGG pathway xfr00910
Organism: Xanthomonas fragariae (Prokaryotes > Bacteria > other Gammaproteobacteria > Xanthomonas)
Projected from a reference pathway through KEGG orthologs, so not all of it need apply to this organism.
Class: Metabolism > Energy metabolism

Reactions:
Ammonia => L-Glutamine. ATP + L-Glutamate + Ammonia <=> ADP + Orthophosphate + L-Glutamine (R00253, EC 6.3.1.2). Catalysed by glutamine synthetase: BER92_07515, BER92_07520, BER92_18035, BER92_18590.
L-Glutamate <=> Ammonia. L-Glutamate + NAD+ + H2O <=> 2-Oxoglutarate + Ammonia + NADH + H+ (R00243, EC 1.4.1.2). Catalysed by glutamate dehydrogenase: BER92_07590.
L-Glutamate <=> Ammonia. L-Glutamate + NADP+ + H2O <=> 2-Oxoglutarate + Ammonia + NADPH + H+ (R00248, EC 1.4.1.13). Catalysed by glutamate synthase (NADPH) large chain: BER92_18910; glutamate synthase (NADPH) small chain: BER92_18905.
L-Glutamine => L-Glutamate. 2 L-Glutamate + NADP+ <=> L-Glutamine + 2-Oxoglutarate + NADPH + H+ (R00114, EC 1.4.1.13). Catalysed by glutamate synthase (NADPH) large chain: BER92_18910; glutamate synthase (NADPH) small chain: BER92_18905.
CO2 => HCO3-. HCO3- + H+ <=> CO2 + H2O (R10092, EC 4.2.1.1). Catalysed by carbonic anhydrase: BER92_06635, BER92_08285, BER92_08410; carbonic anhydrase: BER92_01785.
2-Nitropropane => Nitrite. Ethylnitronate + Oxygen + Reduced FMN <=> Acetaldehyde + Nitrite + FMN + H2O (R00025, EC 1.13.12.16). Catalysed by nitronate monooxygenase: BER92_05915.
